Clusters of the STRING functional association network
Organism: Cajanus cajan

PIF1-like helicase, and Telomere Extension By Telomerase: KK1_046080, KK1_044220, KK1_041582, KK1_000116, KK1_015329, KK1_015787, KK1_016756
SET domain, and Cobalamin (Cbl, vitamin B12) transport and metabolism: KK1_035495, KK1_003722, KK1_016024, KK1_018992, KK1_013562, KK1_010375
Mixed, incl. Peptidase S8, subtilisin, Asp-active site, and Positive regulation of response to endoplasmic reticulum stress: KK1_041848, KK1_041517, KK1_038817, KK1_024974, KK1_002702, KK1_002886, KK1_003131, KK1_013293, KK1_013550, KK1_022407
Mixed, incl. Positive regulation of response to endoplasmic reticulum stress, and Peptidase S8, subtilisin, His-active site: KK1_041848, KK1_041517, KK1_038817, KK1_013293, KK1_022407
Mixed, incl. GTP phosphohydrolase activity, and VHS domain: KK1_044940, KK1_044932, KK1_044104, KK1_042550, KK1_040038, KK1_040043, KK1_037894, KK1_034180, KK1_030499, KK1_030191, KK1_027937, KK1_025158, KK1_024890, KK1_003556, KK1_004610, KK1_018332, KK1_009462, KK1_010424, KK1_008251
GTP phosphohydrolase activity, and CbxX/CfxQ: KK1_044940, KK1_044932, KK1_044104, KK1_042550, KK1_034180, KK1_030499, KK1_030191, KK1_027937, KK1_024890, KK1_018332, KK1_009462
GTP phosphohydrolase activity: KK1_034180, KK1_030499, KK1_027937, KK1_024890, KK1_018332, KK1_009462
Anther dehiscence, and CbxX/CfxQ: KK1_044940, KK1_044932, KK1_044104, KK1_042550, KK1_030191
Mixed, incl. VHS domain, and Enzyme-substrate adaptor activity: KK1_037894, KK1_025158, KK1_003556, KK1_004610, KK1_010424, KK1_008251
Mixed, incl. Glycoside hydrolase, family 35, and Plastid-encoded plastid RNA polymerase complex: KK1_048669, KK1_048633, KK1_043565, KK1_041902, KK1_039723, KK1_037954, KK1_037926, KK1_034853, KK1_034872, KK1_034854, KK1_034876, KK1_033300, KK1_032439, KK1_030493, KK1_029911, KK1_028420, KK1_027452, KK1_026364, KK1_025931, KK1_000166, KK1_000515, KK1_003050, KK1_013783, KK1_013822, KK1_014340, KK1_014743, KK1_014741, KK1_015649, KK1_023399, KK1_019243, KK1_019236, KK1_024057, KK1_021763, KK1_022125, KK1_022144, KK1_008633, KK1_008731, KK1_009033, KK1_009204, KK1_009994, KK1_009997, KK1_011015, KK1_007275, KK1_020318, KK1_049331, KK1_050223, KK1_047695, KK1_047698, KK1_047697, KK1_047696, KK1_050155, KK1_050517, KK1_050147
Mixed, incl. Glycoside hydrolase, family 35, and Plastid-encoded plastid RNA polymerase complex: KK1_048669, KK1_048633, KK1_043565, KK1_041902, KK1_039723, KK1_037954, KK1_037926, KK1_034853, KK1_034876, KK1_033300, KK1_032439, KK1_030493, KK1_029911, KK1_028420, KK1_025931, KK1_000166, KK1_000515, KK1_013822, KK1_014340, KK1_014743, KK1_014741, KK1_015649, KK1_023399, KK1_019243, KK1_024057, KK1_021763, KK1_022125, KK1_022144, KK1_008633, KK1_008731, KK1_009033, KK1_009204, KK1_009994, KK1_009997, KK1_007275, KK1_049331, KK1_050223, KK1_047695, KK1_047698, KK1_047697, KK1_047696, KK1_050155, KK1_050517, KK1_050147
Mixed, incl. Plastid-encoded plastid RNA polymerase complex, and Beta-galactosidase, beta-sandwich domain: KK1_043565, KK1_041902, KK1_039723, KK1_034876, KK1_033300, KK1_032439, KK1_029911, KK1_028420, KK1_025931, KK1_000166, KK1_013822, KK1_014340, KK1_014743, KK1_014741, KK1_015649, KK1_023399, KK1_019243, KK1_024057, KK1_021763, KK1_022125, KK1_022144, KK1_008633, KK1_008731, KK1_009033, KK1_009204, KK1_009994, KK1_009997, KK1_007275, KK1_050223, KK1_047696, KK1_050155, KK1_050517, KK1_050147
Mixed, incl. Plastid-encoded plastid RNA polymerase complex, and Transcription regulator AsnC/Lrp, ligand binding domain: KK1_043565, KK1_039723, KK1_034876, KK1_033300, KK1_032439, KK1_029911, KK1_028420, KK1_000166, KK1_013822, KK1_014340, KK1_014741, KK1_015649, KK1_023399, KK1_019243, KK1_024057, KK1_021763, KK1_022125, KK1_008633, KK1_008731, KK1_009033, KK1_009204, KK1_009994, KK1_009997, KK1_007275, KK1_050223, KK1_050155, KK1_050517, KK1_050147
Mixed, incl. Plastid-encoded plastid RNA polymerase complex, and Carbohydrate/purine kinase, PfkB, conserved site: KK1_039723, KK1_034876, KK1_033300, KK1_032439, KK1_029911, KK1_000166, KK1_013822, KK1_015649, KK1_023399, KK1_019243, KK1_024057, KK1_021763, KK1_008731, KK1_009033, KK1_009204, KK1_009997, KK1_007275
Plastid-encoded plastid RNA polymerase complex, and Plastid transcription: KK1_039723, KK1_033300, KK1_032439, KK1_015649, KK1_023399, KK1_024057, KK1_008731, KK1_009033, KK1_009204, KK1_007275
Plastid-encoded plastid RNA polymerase complex, and SAP domain superfamily: KK1_039723, KK1_033300, KK1_015649, KK1_008731, KK1_007275
Mixed, incl. Protein THYLAKOID ASSEMBLY 8-like, and Ribokinase/fructokinase: KK1_034876, KK1_029911, KK1_000166, KK1_013822, KK1_021763
Transcription regulator AsnC/Lrp, ligand binding domain, and Carbohydrate/purine kinase, PfkB, conserved site: KK1_043565, KK1_014340, KK1_050155, KK1_050517, KK1_050147
Glycosyl hydrolases family 35, and D-galactoside/L-rhamnose binding SUEL lectin domain: KK1_048669, KK1_048633, KK1_037954, KK1_037926, KK1_034853, KK1_030493, KK1_000515, KK1_049331, KK1_047695, KK1_047698, KK1_047697
Glycosyl hydrolases family 35, and D-galactoside/L-rhamnose binding SUEL lectin domain: KK1_048633, KK1_034853, KK1_000515, KK1_049331, KK1_047698, KK1_047697
Calreticulin family: KK1_037460, KK1_029285, KK1_015130, KK1_018777, KK1_012270
Beta-galactosidase, beta-sandwich domain, and STE20-related kinase adapter protein alpha/beta-like: KK1_034872, KK1_034854, KK1_013783, KK1_019236, KK1_011015, KK1_020318
Subtilisin-like protease: KK1_042514, KK1_036160, KK1_035363, KK1_032097, KK1_032112, KK1_032115, KK1_031616, KK1_030718, KK1_030722, KK1_030747, KK1_030723, KK1_027412, KK1_027245, KK1_000550, KK1_002088, KK1_002086, KK1_002447, KK1_002448, KK1_002446, KK1_004535, KK1_004569, KK1_013850, KK1_015076, KK1_022921, KK1_016345, KK1_018953, KK1_019548, KK1_023953, KK1_021953, KK1_011144, KK1_005129, KK1_006743, KK1_007260, KK1_020351, KK1_020486, KK1_020487, KK1_021192, KK1_049950, KK1_050099
Subtilisin-like protease: KK1_042514, KK1_035363, KK1_032097, KK1_032115, KK1_031616, KK1_030718, KK1_030722, KK1_030747, KK1_030723, KK1_027412, KK1_027245, KK1_000550, KK1_002447, KK1_002448, KK1_002446, KK1_004535, KK1_004569, KK1_013850, KK1_015076, KK1_022921, KK1_016345, KK1_018953, KK1_019548, KK1_023953, KK1_021953, KK1_005129, KK1_006743, KK1_007260, KK1_020351, KK1_020486, KK1_020487, KK1_021192, KK1_049950, KK1_050099
Subtilisin-like protease: KK1_042514, KK1_035363, KK1_032097, KK1_032115, KK1_031616, KK1_030747, KK1_030723, KK1_027412, KK1_027245, KK1_000550, KK1_002447, KK1_002448, KK1_002446, KK1_004535, KK1_004569, KK1_013850, KK1_015076, KK1_022921, KK1_016345, KK1_019548, KK1_023953, KK1_021953, KK1_005129, KK1_006743, KK1_020351, KK1_020486, KK1_020487, KK1_049950, KK1_050099
Subtilisin-like protease: KK1_042514, KK1_035363, KK1_032097, KK1_032115, KK1_031616, KK1_030723, KK1_027412, KK1_027245, KK1_000550, KK1_002447, KK1_002448, KK1_002446, KK1_004535, KK1_015076, KK1_022921, KK1_016345, KK1_019548, KK1_023953, KK1_005129, KK1_020351, KK1_020486, KK1_020487, KK1_049950, KK1_050099
Subtilisin-like protease: KK1_035363, KK1_032115, KK1_031616, KK1_030723, KK1_027412, KK1_027245, KK1_000550, KK1_002447, KK1_002448, KK1_002446, KK1_004535, KK1_022921, KK1_016345, KK1_005129, KK1_020351, KK1_020486, KK1_020487, KK1_049950, KK1_050099
Self proteolysis, and Subtilase family: KK1_035363, KK1_027412, KK1_002447, KK1_002448, KK1_004535, KK1_016345, KK1_020351, KK1_020486, KK1_049950, KK1_050099
Self proteolysis, and Subtilase family: KK1_027412, KK1_002447, KK1_004535, KK1_016345, KK1_049950
Self proteolysis, and Subtilase family: KK1_035363, KK1_002448, KK1_020351, KK1_020486, KK1_050099
Subtilisin-like protease: KK1_032115, KK1_031616, KK1_030723, KK1_000550, KK1_002446, KK1_005129
Peptidase S8, subtilisin, Asp-active site, and PA domain superfamily: KK1_042514, KK1_032097, KK1_015076, KK1_019548, KK1_023953
Mixed, incl. Telomeric DNA binding, and DHHC palmitoyltransferase: KK1_045224, KK1_044609, KK1_044064, KK1_040918, KK1_034456, KK1_031572, KK1_030474, KK1_029487, KK1_029485, KK1_029206, KK1_028502, KK1_027735, KK1_027454, KK1_026320, KK1_025443, KK1_024546, KK1_018642, KK1_018641, KK1_011506, KK1_012294, KK1_023784, KK1_010418, KK1_011318, KK1_007213
Mixed, incl. Telomerase RNA binding, and Telomere cap complex: KK1_045224, KK1_044609, KK1_044064, KK1_040918, KK1_034456, KK1_030474, KK1_029487, KK1_029485, KK1_028502, KK1_027454, KK1_026320, KK1_025443, KK1_024546, KK1_011506, KK1_012294, KK1_023784, KK1_010418, KK1_011318, KK1_007213
Mixed, incl. Telomerase RNA binding, and Telomere cap complex: KK1_045224, KK1_044609, KK1_044064, KK1_040918, KK1_030474, KK1_029487, KK1_029485, KK1_028502, KK1_026320, KK1_025443, KK1_012294, KK1_023784, KK1_010418, KK1_007213
Telomere, and Telomerase inhibitor activity: KK1_044609, KK1_029487, KK1_029485, KK1_028502, KK1_023784
Est1/Ebs1-like, and PIK-related kinase: KK1_045224, KK1_040918, KK1_030474, KK1_026320, KK1_025443, KK1_012294
Disulphide isomerase, and ERO1-like superfamily: KK1_038313, KK1_031903, KK1_029110, KK1_022155, KK1_005758, KK1_006895
Mixed, incl. GBBH-like, N-terminal domain superfamily, and TspO/MBR family: KK1_045539, KK1_037204, KK1_034624, KK1_027235, KK1_025935, KK1_025937, KK1_025723, KK1_025731, KK1_025724, KK1_000574, KK1_004501, KK1_009636
Metabolite repair, and PA domain superfamily: KK1_045539, KK1_025731, KK1_000574, KK1_004501, KK1_009636
